Biotin biosynthesis in Candidatus Gromoviella agglomerans Sp8-1

Genome GCF_021065005.1 (Alphaproteobacteria); 1 of 8 orthologous groups present.

- BirA2, Biotin-protein ligase (COG0340; EC 6.3.4.15): Gromo_RS01075 (WP_231159214.1, 263 aa)
  biotin + L-lysyl-[protein] + ATP = N(6)-biotinyl-L-lysyl-[protein] + AMP + diphosphate + H(+)
Not found in this genome: UbiE (COG2226), CypX (COG2124), BioW (COG1424), BioF (COG0156), BioA (COG0161), BioD (COG0132), BioB (COG0502)
